MapMan bin: Protein modification > S-nitrosylation > protein-S-nitrosothiol reductase (TRX5)
Species: Beta vulgaris
Database: MapMan bin assignment (PLAZA 5.0)
Identifier: 18.7.2
Parent bin: Protein modification > S-nitrosylation

Genes assigned to this bin (2):
- EL10Ac1g00593
- EL10As8g23874
